Organism: Candidatus Pelagibacter ubique HTCC1062. Proteins placed by automatic annotation (unreviewed entries).

Member: phosphatidylglycerol--prolipoprotein diacylglyceryl transferase (EC 2.5.1.145). Genes: lgt (SAR11_0091, Q4FPH4)
  L-cysteinyl-[prolipoprotein] + a 1,2-diacyl-sn-glycero-3-phospho-(1'-sn-glycerol) = an S-1,2-diacyl-sn-glyceryl-L-cysteinyl-[prolipoprotein] + sn-glycerol 1-phosphate + H(+) [RHEA:56712]

Pathway: lipoprotein biosynthesis (diacylglyceryl transfer) (protein modification) in Candidatus Pelagibacter ubique HTCC1062.
